Lyases: carbon-oxygen lyases (EC 4.2) in the metabolic network rhea_THEMA of Thermotoga maritima (strain ATCC 43589 / DSM 3109 / JCM 10099 / NBRC 100826 / MSB8)

- imidazoleglycerol-phosphate dehydratase: D-erythro-1-(imidazol-4-yl)glycerol 3-phosphate <=> 3-(imidazol-4-yl)-2-oxopropyl phosphate + H2O [generic compartment 1]. Genes: TM_1039. EC 4.2.1.19
- methylglyoxal synthase: methylglyoxal + phosphate <=> dihydroxyacetone phosphate [generic compartment 1]. Genes: TM_1185. EC 4.2.3.3
- 3-isopropylmalate dehydratase: (2S)-2-isopropylmalate <=> (2R,3S)-3-isopropylmalate [generic compartment 1]. Genes: TM_0291 or TM_0554 or TM_0292 or TM_0555. EC 4.2.1.33
- ADP-dependent NAD(P)H-hydrate dehydratase: ADP + (6S)-NADHX <=> NADH + AMP + H(+) + phosphate [generic compartment 1]. Genes: TM_0922. EC 4.2.1.136
- ADP-dependent NAD(P)H-hydrate dehydratase: ADP + (6S)-NADPHX <=> AMP + NADPH + H(+) + phosphate [generic compartment 1]. Genes: TM_0922. EC 4.2.1.136
- 3-dehydroquinate synthase: 7-phospho-2-dehydro-3-deoxy-D-arabino-heptonate <=> 3-dehydroquinate + phosphate [generic compartment 1]. Genes: TM_0348. EC 4.2.3.4
- 3-dehydroquinate dehydratase: 3-dehydroshikimate + H2O <=> 3-dehydroquinate [generic compartment 1]. Genes: TM_0349. EC 4.2.1.10
- 3-hydroxyacyl-[acyl-carrier-protein] dehydratase: a (2E)-enoyl-[ACP] + H2O <=> a (3R)-hydroxyacyl-[ACP] [generic compartment 1]. Genes: TM_0801. EC 4.2.1.59
- DNA-(apurinic or apyrimidinic site) lyase: a 5'-end 5'-phospho-2'-deoxyribonucleoside-DNA + a 3'-end 2'-deoxyribonucleotide-(2,3-dehydro-2,3-deoxyribose 5'-phosphate)-DNA <=> 2'-deoxyribonucleotide-(2'-deoxyribose 5'-phosphate)-2'-deoxyribonucleotide-DNA [generic compartment 1]. Genes: TM_0366 or TM_1821. EC 4.2.99.18
- mannonate dehydratase: D-mannonate <=> 2-dehydro-3-deoxy-D-gluconate + H2O [generic compartment 1]. Genes: TM_0069. EC 4.2.1.8
- tryptophan synthase: L-tryptophan + D-glyceraldehyde 3-phosphate + H2O <=> (1S,2R)-1-C-(indol-3-yl)glycerol 3-phosphate + L-serine [generic compartment 1]. Genes: TM_0137 or TM_0138 or TM_0539. EC 4.2.1.20
- pseudouridylate synthase: alpha-D-ribofuranose 5-phosphate + uracil <=> 2 H(+) + psi-UMP + H2O [generic compartment 1]. Genes: TM_1464. EC 4.2.1.70
- dihydroxy-acid dehydratase: (2R,3R)-2,3-dihydroxy-3-methylpentanoate <=> (S)-3-methyl-2-oxopentanoate + H2O [generic compartment 1]. Genes: TM_0551. EC 4.2.1.9
- chorismate synthase: 5-O-(1-carboxyvinyl)-3-phosphoshikimate <=> chorismate + phosphate [generic compartment 1]. Genes: TM_0347. EC 4.2.3.5
- dihydroxy-acid dehydratase: 3-methyl-2-oxobutanoate + H2O <=> (2R)-2,3-dihydroxy-3-methylbutanoate [generic compartment 1]. Genes: TM_0551. EC 4.2.1.9
- phosphopyruvate hydratase: (2R)-2-phosphoglycerate <=> phosphoenolpyruvate + H2O [generic compartment 1]. Genes: TM_0877. EC 4.2.1.11
